Organism: Pseudoflavonifractor capillosus ATCC 29799. Proteins placed by automatic annotation (unreviewed entries).

Sub-pathway: L-valine from pyruvate
Step 1 of 4: acetolactate synthase (EC 2.2.1.6). Genes: ilvN (BACCAP_00143, A6NPM7), ilvB (BACCAP_00144, A6NPM8)
  2 pyruvate + H(+) = (2S)-2-acetolactate + CO2 [RHEA:25249]
Step 2 of 4: ketol-acid reductoisomerase (NADP(+)) (EC 1.1.1.86); ketol-acid reductoisomerase [NAD(P)(+)] (EC 1.1.1.383). Genes: ilvC (BACCAP_00142, A6NPM6)
  (2R)-2,3-dihydroxy-3-methylbutanoate + NADP(+) = (2S)-2-acetolactate + NADPH + H(+) [RHEA:22068]
  (2R,3R)-2,3-dihydroxy-3-methylpentanoate + NADP(+) = (S)-2-ethyl-2-hydroxy-3-oxobutanoate + NADPH + H(+) [RHEA:13493]
Step 3 of 4: dihydroxy-acid dehydratase (EC 4.2.1.9). Genes: ilvD (BACCAP_00138, A6NPM2)
  (2R,3R)-2,3-dihydroxy-3-methylpentanoate = (S)-3-methyl-2-oxopentanoate + H2O [RHEA:27694]
  (2R)-2,3-dihydroxy-3-methylbutanoate = 3-methyl-2-oxobutanoate + H2O [RHEA:24809]
Step 4 of 4: branched-chain-amino-acid transaminase (EC 2.6.1.42). Genes: ilvE (BACCAP_03254, A6NYF4)
  L-isoleucine + 2-oxoglutarate = (S)-3-methyl-2-oxopentanoate + L-glutamate [RHEA:24801]
  L-valine + 2-oxoglutarate = 3-methyl-2-oxobutanoate + L-glutamate [RHEA:24813]
  L-leucine + 2-oxoglutarate = 4-methyl-2-oxopentanoate + L-glutamate [RHEA:18321]

Pathway: L-valine biosynthesis (amino-acid biosynthesis) in Pseudoflavonifractor capillosus ATCC 29799.
